One subsystem of EMBL GEMs Roseovarius aestuarii CECT 7745, a genome-scale metabolic model of Roseovarius aestuarii CECT 7745: 3 reactions and 2 genes.
The model file names no subsystems; reactions are grouped by the subsystem or pathway that their identifiers have in BiGG, VMH, KEGG or MetaCyc, so a group may be only a fragment of its pathway.

- Farnesyl diphosphate + 7 Isopentenyl diphosphate → 7 Diphosphate + All trans Decaprenyl diphosphate in the cytosol. Decaprenyl synthase (EC 2.5.1.91), encoded by WP_085799570.1.
- Isopentenyl diphosphate + All trans Decaprenyl diphosphate → Diphosphate + Undecaprenyl diphosphate in the cytosol. Undecaprenyl-diphosphate synthase, encoded by WP_085799570.1.
- 2-C-methyl-D-erythritol 2,4-cyclodiphosphate + H+ → 1-hydroxy-2-methyl-2-(E)-butenyl 4-diphosphate + H2O in the cytosol. 2C-methyl-D-erythritol 2,4 cyclodiphosphate dehydratase, encoded by WP_085801140.1.

Genes: WP_085799570.1, WP_085801140.1

Subsystem: Polyprenyl Metabolism